One subsystem of EMBL GEMs Halomonas smyrnensis AAD6, a genome-scale metabolic model of Halomonas smyrnensis AAD6: 3 reactions and 2 genes.
The model file names no subsystems; reactions are grouped by the subsystem or pathway that their identifiers have in BiGG, VMH, KEGG or MetaCyc, so a group may be only a fragment of its pathway.

- NAD+ + R Acetoin → H+ + NADH + Diacetyl in the cytosol. Acetoin dehydrogenase (EC 1.1.1.303), encoded by WP_016855201.1.
- NADP+ + R Acetoin → H+ + NADPH + Diacetyl in the cytosol. Acetoin dehydrogenase, encoded by WP_016855201.1.
- CO2 + H2O ⇌ H+ + Bicarbonate in the cytosol. HCO3 equilibration reaction (EC 4.2.1.1), encoded by WP_016856336.1 (can also be spontaneous).

Subsystem: Butanoate metabolism